Organism: Sphingomonas changbaiensis NBRC 104936. Proteins placed by automatic annotation (unreviewed entries).

Sub-pathway: N(2)-acetyl-L-ornithine from L-glutamate
Step 1 of 4: amino-acid N-acetyltransferase (EC 2.3.1.1); glutamate N-acetyltransferase (EC 2.3.1.35). Genes: argJ (SCH01S_21_00490, A0A0E9MM60)
  L-glutamate + acetyl-CoA = N-acetyl-L-glutamate + CoA + H(+) [RHEA:24292]
  N(2)-acetyl-L-ornithine + L-glutamate = N-acetyl-L-glutamate + L-ornithine [RHEA:15349]
Step 2 of 4: acetylglutamate kinase (EC 2.7.2.8). Genes: argB (SCH01S_52_00670, A0A0E9MTK7)
  N-acetyl-L-glutamate + ATP = N-acetyl-L-glutamyl 5-phosphate + ADP [RHEA:14629]
Step 3 of 4: N-acetyl-gamma-glutamyl-phosphate reductase (EC 1.2.1.38). Genes: argC (SCH01S_10_00410, A0A0E9MLD6)
  N-acetyl-L-glutamate 5-semialdehyde + phosphate + NADP(+) = N-acetyl-L-glutamyl 5-phosphate + NADPH + H(+) [RHEA:21588]
Step 4 of 4: acetylornithine transaminase (EC 2.6.1.11). Genes: argD (SCH01S_09_00370, A0A0E9MM25)
  N(2)-acetyl-L-ornithine + 2-oxoglutarate = N-acetyl-L-glutamate 5-semialdehyde + L-glutamate [RHEA:18049]

Sub-pathway: carbamoyl phosphate from bicarbonate
Step 1 of 1: carbamoyl-phosphate synthase (glutamine-hydrolyzing) (EC 6.3.5.5). Genes: carA (SCH01S_17_00010, A0A0E9MLH9)
  hydrogencarbonate + L-glutamine + 2 ATP + H2O = carbamoyl phosphate + L-glutamate + 2 ADP + phosphate + 2 H(+) [RHEA:18633]
  L-glutamine + H2O = L-glutamate + NH4(+) [RHEA:15889]
Step 1 of 1: carbamoyl-phosphate synthase (glutamine-hydrolyzing) (EC 6.3.5.5); carbamoyl-phosphate synthase (ammonia) (EC 6.3.4.16). Genes: carB (SCH01S_16_01640, A0A0E9MND7)
  hydrogencarbonate + L-glutamine + 2 ATP + H2O = carbamoyl phosphate + L-glutamate + 2 ADP + phosphate + 2 H(+) [RHEA:18633]
  hydrogencarbonate + NH4(+) + 2 ATP = carbamoyl phosphate + 2 ADP + phosphate + 2 H(+) [RHEA:18029]

Sub-pathway: L-arginine from L-ornithine and carbamoyl phosphate
Step 2 of 3: argininosuccinate synthase (EC 6.3.4.5). Genes: argG (SCH01S_52_00760, A0A0E9MTV1)
  L-citrulline + L-aspartate + ATP = 2-(N(omega)-L-arginino)succinate + AMP + diphosphate + H(+) [RHEA:10932]
Step 3 of 3: argininosuccinate lyase (EC 4.3.2.1). Genes: argH (SCH01S_48_02240, A0A0E9MS17)
  2-(N(omega)-L-arginino)succinate = fumarate + L-arginine [RHEA:24020]

Pathway: L-arginine biosynthesis (amino-acid biosynthesis) in Sphingomonas changbaiensis NBRC 104936.
